Organism: Alpinimonas psychrophila. Proteins placed by automatic annotation (unreviewed entries).

Sub-pathway: sn-glycerol 3-phosphate from glycerol
Step 1 of 1: glycerol kinase (EC 2.7.1.30). Genes: glpK (FB555_000456, A0A7W3JSH7)
  glycerol + ATP = sn-glycerol 3-phosphate + ADP + H(+) [RHEA:21644]

Pathway: glycerol degradation via glycerol kinase pathway (polyol metabolism) in Alpinimonas psychrophila.
